Protein neddylation in Pseudogymnoascus verrucosus

Class: Protein modification. Proteins placed by automatic annotation (unreviewed entries).

Other members. Genes: VE01_05989 (A0A1B8GID6), VE01_06845 (A0A1B8GK40)
